Two-component system - Owariibacterium komagatae
KEGG pathway oko02020
Organism: Owariibacterium komagatae (Prokaryotes > Bacteria > Clostridia > Owariibacterium)
Projected from a reference pathway through KEGG orthologs, so not all of it need apply to this organism.
Only part of this genome's gene assignments is listed here.
Class: Environmental Information Processing > Signal transduction

[Interactions and regulation (reference wiring, genes placed by orthology)]
* Bacitracin is linked to Ruko_06960 [braE] (relation type not given).

[Genes]
* wecB (Ruko_12130): UDP-N-acetylglucosamine 2-epimerase (non-hydrolysing) [K01791; EC 5.1.3.14]
* dnaA (Ruko_20020): chromosomal replication initiator protein [K02313]
* Ruko_17890: M15 family metallopeptidase [K07260; EC 3.4.17.14]
* Ruko_00780: two-component system, response regulator, stage 0 sporulation protein A [K07699]
* spo0A (Ruko_32780): two-component system, response regulator, stage 0 sporulation protein A [K07699]
* Ruko_17400: hypothetical protein [K07718; EC 2.7.13.3]
* Ruko_13300: TRAP transporter large permease [K11690]
* vanT (Ruko_33080): serine/alanine racemase [K18348; EC 5.1.1.18, 5.1.1.1]
* vanG (Ruko_33060): D-alanine---D-serine ligase [K18856; EC 6.3.2.35]
* Ruko_06960: FtsX-like permease family protein [K19084]
